A KEGG organism pathway
Organism: Mammaliicoccus vitulinus (Prokaryotes > Bacteria > Bacilli > Mammaliicoccus)
Projected from a reference pathway through KEGG orthologs, so not all of it need apply to this organism.

Reaction sequence 1
1) UMP <=> UDP. ATP + UMP <=> ADP + UDP (R00158, EC 2.7.4.22). Catalysed by uridylate kinase: I6J10_03460.
2) UDP <=> UTP. ATP + UDP <=> ADP + UTP (R00156, EC 2.7.4.6). Catalysed by nucleoside-diphosphate kinase: ndk (I6J10_04780).
3) UTP => CTP. ATP + UTP + Ammonia <=> ADP + Orthophosphate + CTP (R00571, EC 6.3.4.2). Catalysed by CTP synthase: I6J10_07995. Alternatively: ATP + UTP + L-Glutamine + H2O <=> ADP + Orthophosphate + CTP + L-Glutamate (R00573, EC 6.3.4.2). Catalysed by CTP synthase: I6J10_07995.
4) CTP <=> CDP. ATP + CDP <=> ADP + CTP (R00570, EC 2.7.4.6). Catalysed by nucleoside-diphosphate kinase: ndk.

Reaction sequence 2
1) ADP => dADP. dADP + Thioredoxin disulfide + H2O <=> Thioredoxin + ADP (R02017, EC 1.17.4.1). Catalysed by ribonucleoside-diphosphate reductase alpha chain: nrdE (I6J10_01030); ribonucleoside-diphosphate reductase beta chain: nrdF (I6J10_01035).
2) dADP => dATP. ATP + dADP <=> ADP + dATP (R01137, EC 2.7.4.6). Catalysed by nucleoside-diphosphate kinase: ndk.
3) New starting compound: GDP => dGDP. dGDP + Thioredoxin disulfide + H2O <=> GDP + Thioredoxin (R02019, EC 1.17.4.1). Catalysed by ribonucleoside-diphosphate reductase alpha chain: nrdE; ribonucleoside-diphosphate reductase beta chain: nrdF.
4) dGDP => dGTP. ATP + dGDP <=> ADP + dGTP (R01857, EC 2.7.4.6). Catalysed by nucleoside-diphosphate kinase: ndk.
5) New starting compound: CDP => dCDP. dCDP + Thioredoxin disulfide + H2O <=> Thioredoxin + CDP (R02024, EC 1.17.4.1). Catalysed by ribonucleoside-diphosphate reductase alpha chain: nrdE; ribonucleoside-diphosphate reductase beta chain: nrdF.
6) dCDP <=> dCTP. ATP + dCDP <=> ADP + dCTP (R02326, EC 2.7.4.6). Catalysed by nucleoside-diphosphate kinase: ndk.
7) New starting compound: UDP => dUDP. dUDP + Thioredoxin disulfide + H2O <=> Thioredoxin + UDP (R02018, EC 1.17.4.1). Catalysed by ribonucleoside-diphosphate reductase alpha chain: nrdE; ribonucleoside-diphosphate reductase beta chain: nrdF.
8) dUDP <=> dUTP. ATP + dUDP <=> ADP + dUTP (R02331, EC 2.7.4.6). Catalysed by nucleoside-diphosphate kinase: ndk.

Reaction sequence 3
1) L-Glutamine => Carbamoyl phosphate. 2 ATP + L-Glutamine + HCO3- + H2O <=> 2 ADP + Orthophosphate + L-Glutamate + Carbamoyl phosphate (R00575, EC 6.3.5.5). Catalysed by carbamoyl-phosphate synthase large subunit: carB (I6J10_03130); carbamoyl-phosphate synthase small subunit: carA (I6J10_03125).
2) Carbamoyl phosphate => N-Carbamoyl-L-aspartate. Carbamoyl phosphate + L-Aspartate <=> Orthophosphate + N-Carbamoyl-L-aspartate (R01397, EC 2.1.3.2). Catalysed by aspartate carbamoyltransferase catalytic subunit: I6J10_03115.
3) N-Carbamoyl-L-aspartate <=> (S)-Dihydroorotate. (S)-Dihydroorotate + H2O <=> N-Carbamoyl-L-aspartate (R01993, EC 3.5.2.3). Catalysed by dihydroorotase: I6J10_03120.
4) (S)-Dihydroorotate <=> Orotate. (S)-Dihydroorotate + NAD+ <=> Orotate + H+ + NADH (R01869, EC 1.3.1.14). Catalysed by dihydroorotate dehydrogenase electron transfer subunit: I6J10_03135; dihydroorotate dehydrogenase (NAD+) catalytic subunit: I6J10_03140.
5) Orotate + 5-Phospho-alpha-D-ribose 1-diphosphate <=> Orotidine 5'-phosphate. Orotidine 5'-phosphate + Diphosphate <=> Orotate + 5-Phospho-alpha-D-ribose 1-diphosphate (R01870, EC 2.4.2.10). Catalysed by orotate phosphoribosyltransferase: I6J10_03150.
6) Orotidine 5'-phosphate => UMP. Orotidine 5'-phosphate <=> UMP + CO2 (R00965, EC 4.1.1.23). Catalysed by orotidine-5'-phosphate decarboxylase: pyrF (I6J10_03145).

Reaction sequence 4 (genes listed for only part of it)
1) UDP => dUDP. Reaction R02018 (nrdE, nrdF), as in step 7 of reaction sequence 2.
2) dUDP <=> dUTP. Reaction R02331 (ndk), as in step 8 of reaction sequence 2.
3) dUTP => dUMP. Reaction R02100. No gene is listed for this step.
4) dUMP => dTMP. dUMP + 5,10-Methylenetetrahydrofolate <=> Dihydrofolate + dTMP (R02101, EC 2.1.1.45). Catalysed by thymidylate synthase: I6J10_04585.
5) dTMP => dTDP. ATP + dTMP <=> ADP + dTDP (R02094, EC 2.7.4.9). Catalysed by dTMP kinase: I6J10_11535.
6) dTDP <=> dTTP. ATP + dTDP <=> ADP + dTTP (R02093, EC 2.7.4.6). Catalysed by nucleoside-diphosphate kinase: ndk.

Further reactions
* Uracil => UMP. UMP + Diphosphate <=> Uracil + 5-Phospho-alpha-D-ribose 1-diphosphate (R00966, EC 2.4.2.9). Catalysed by uracil phosphoribosyltransferase: upp (I6J10_07910); pyrimidine operon attenuation protein / uracil phosphoribosyltransferase: pyrR (I6J10_03105).
* Uridine => UMP. ATP + Uridine <=> ADP + UMP (R00964, EC 2.7.1.48). Catalysed by uridine kinase: udk (I6J10_05545).
* Uracil <=> Pseudouridine 5'-phosphate. Uracil + D-Ribose 5-phosphate <=> Pseudouridine 5'-phosphate + H2O (R01055, EC 4.2.1.70). Catalysed by pseudouridylate synthase: I6J10_02570.
* Uridine => UMP. UTP + Uridine <=> UDP + UMP (R00967). Catalysed by uridine kinase: udk.
* Uridine => UMP. GTP + Uridine <=> GDP + UMP (R00968, EC 2.7.1.48). Catalysed by uridine kinase: udk.
* Uridine => UMP. ITP + Uridine <=> IDP + UMP (R00970). Catalysed by uridine kinase: udk.
* Uridine <=> Uracil. Uridine + Orthophosphate <=> Uracil + alpha-D-Ribose 1-phosphate (R01876, EC 2.4.2.2). Catalysed by pyrimidine-nucleoside phosphorylase: I6J10_08085.
* Uridine => UMP. dGTP + Uridine <=> dGDP + UMP (R01880). Catalysed by uridine kinase: udk.
* Uridine => UMP. dTTP + Uridine <=> dTDP + UMP (R02097). Catalysed by uridine kinase: udk.
* Uridine => UMP. dCTP + Uridine <=> dCDP + UMP (R02327). Catalysed by uridine kinase: udk.
* Uridine => UMP. dUTP + Uridine <=> dUDP + UMP (R02332). Catalysed by uridine kinase: udk.
* dUMP => dUDP. ATP + dUMP <=> ADP + dUDP (R02098, EC 2.7.4.9). Catalysed by dTMP kinase: I6J10_11535.
* Deoxyuridine => dUMP. ATP + Deoxyuridine <=> ADP + dUMP (R02099, EC 2.7.1.21). Catalysed by thymidine kinase: I6J10_07950.
* Deoxyuridine <=> Uracil. Deoxyuridine + Orthophosphate <=> Uracil + 2-Deoxy-D-ribose 1-phosphate (R02484, EC 2.4.2.2). Catalysed by pyrimidine-nucleoside phosphorylase: I6J10_08085.
* Thymidine => dTMP. ATP + Thymidine <=> ADP + dTMP (R01567, EC 2.7.1.21). Catalysed by thymidine kinase: I6J10_07950.
* Thymidine <=> Thymine + 2-Deoxy-D-ribose 1-phosphate. Thymidine + Orthophosphate <=> Thymine + 2-Deoxy-D-ribose 1-phosphate (R01570, EC 2.4.2.2). Catalysed by pyrimidine-nucleoside phosphorylase: I6J10_08085.
* Cytosine <=> Cytidine. Cytidine + Orthophosphate <=> Cytosine + alpha-D-Ribose 1-phosphate (R02296, EC 2.4.2.2). Catalysed by pyrimidine-nucleoside phosphorylase: I6J10_08085.
* Cytidine => CMP. ATP + Cytidine <=> ADP + CMP (R00513, EC 2.7.1.48). Catalysed by uridine kinase: udk.
* Cytidine => CMP. UTP + Cytidine <=> UDP + CMP (R00516). Catalysed by uridine kinase: udk.
* CMP <=> CDP. ATP + CMP <=> ADP + CDP (R00512, EC 2.7.4.25). Catalysed by CMP/dCMP kinase: I6J10_04830.
* dCMP => dUMP. dCMP + H2O <=> dUMP + Ammonia (R01663, EC 3.5.4.12). Catalysed by dCMP deaminase: I6J10_05455.
* Deoxycytidine => dCMP. ATP + Deoxycytidine <=> ADP + dCMP (R01666, EC 2.7.1.74). Catalysed by deoxyadenosine/deoxycytidine kinase: I6J10_12010.
* dCMP <=> dCDP. ATP + dCMP <=> ADP + dCDP (R01665, EC 2.7.4.25). Catalysed by CMP/dCMP kinase: I6J10_04830.
* 2'-Deoxy-5-hydroxymethylcytidine-5'-diphosphate => 2'-Deoxy-5-hydroxymethylcytidine-5'-triphosphate. 2'-Deoxy-5-hydroxymethylcytidine-5'-diphosphate + ATP <=> 2'-Deoxy-5-hydroxymethylcytidine-5'-triphosphate + ADP (R00139, EC 2.7.4.6). Catalysed by nucleoside-diphosphate kinase: ndk.
* Deoxycytidine => Deoxyuridine. Deoxycytidine + H2O <=> Deoxyuridine + Ammonia (R02485, EC 3.5.4.5). Catalysed by cytidine deaminase: cdd (I6J10_05345).
* Cytidine => CMP. GTP + Cytidine <=> GDP + CMP (R00517, EC 2.7.1.48). Catalysed by uridine kinase: udk.
* Cytidine => CMP. dATP + Cytidine <=> dADP + CMP (R01548). Catalysed by uridine kinase: udk.
* Cytidine => Uridine. Cytidine + H2O <=> Uridine + Ammonia (R01878, EC 3.5.4.5). Catalysed by cytidine deaminase: cdd.
* Cytidine => CMP. dGTP + Cytidine <=> dGDP + CMP (R02091). Catalysed by uridine kinase: udk.
* Cytidine => CMP. dCTP + Cytidine <=> dCDP + CMP (R02371). Catalysed by uridine kinase: udk.
* Cytidine => CMP. dUTP + Cytidine <=> dUDP + CMP (R02372). Catalysed by uridine kinase: udk.
* 2',3'-Cyclic UMP => 3'-UMP. 2',3'-Cyclic UMP + H2O <=> 3'-UMP (R03538, EC 3.1.4.16). Catalysed by 2',3'-cyclic-nucleotide 2'-phosphodiesterase / 3'-nucleotidase: I6J10_00490, I6J10_02170; 2',3'-cyclic-nucleotide 2'-phosphodiesterase: I6J10_03835.
* 3'-UMP => Uridine. 3'-UMP + H2O <=> Uridine + Orthophosphate (R01877, EC 3.1.3.6). Catalysed by 2',3'-cyclic-nucleotide 2'-phosphodiesterase / 3'-nucleotidase: I6J10_00490, I6J10_02170.
* 2',3'-Cyclic CMP => 3'-CMP. 2',3'-Cyclic CMP + H2O <=> 3'-CMP (R03929, EC 3.1.4.16). Catalysed by 2',3'-cyclic-nucleotide 2'-phosphodiesterase / 3'-nucleotidase: I6J10_00490, I6J10_02170; 2',3'-cyclic-nucleotide 2'-phosphodiesterase: I6J10_03835.
* 3'-CMP => Cytidine. 3'-CMP + H2O <=> Cytidine + Orthophosphate (R02370, EC 3.1.3.6). Catalysed by 2',3'-cyclic-nucleotide 2'-phosphodiesterase / 3'-nucleotidase: I6J10_00490, I6J10_02170.

Name of this pathway: Pyrimidine metabolism - Mammaliicoccus vitulinus
KEGG pathway mvt00240
Class: Metabolism > Nucleotide metabolism

Modules complete in this genome
* Pyrimidine ribonucleotide biosynthesis, UMP => UDP/UTP,CDP/CTP (M00052)
* Deoxyribonucleotide biosynthesis, ADP/GDP/CDP/UDP => dATP/dGTP/dCTP/dUTP (M00053)
